One subsystem of AGORA2 Staphylococcus xylosus DMB3 Bh1, a genome-scale metabolic model of Staphylococcus xylosus DMB3 Bh1, version 2.01: 5 reactions and 4 genes.

reaction | equation | compartment | EC | gene rule | PMID
Alanyl Aminopeptidase (Cys-Gly) | L-cysteinylglycine + Water → L-cysteine + Glycine | cytosol | 3.4.11.1, 3.4.11.2, 3.4.11.23, 3.4.13.-, 3.4.13.18 | g.245259.CDS.51 or g.245259.CDS.1319 or g.245259.CDS.1481 | -
Gamma-Glutamylcysteine Synthetase | ATP + L-cysteine + L-glutamate → ADP + gamma-L-Glutamyl-L-cysteine + proton + hydrogenphosphate | cytosol | 6.3.2.2 | - | -
Glutathione Synthetase | ATP + gamma-L-Glutamyl-L-cysteine + Glycine → ADP + Reduced glutathione + proton + hydrogenphosphate | cytosol | 6.3.2.3 | - | -
5-Oxoproline Amidohydrolase (ATP-Hydrolysing) (Ir) | 5-oxoprolinate + ATP + 2 Water → ADP + L-glutamate + proton + hydrogenphosphate | cytosol | 3.5.2.9 | g.245259.CDS.595 | -
Gamma-glutamyltransferase | L-cysteinylglycine + L-glutamate → Reduced glutathione + Water | cytosol | 2.3.2.2 | - | -

Genes: g.245259.CDS.51, g.245259.CDS.1319, g.245259.CDS.1481, g.245259.CDS.595

Subsystem: Glutathione metabolism